A KEGG organism pathway
Organism: Bacillus toyonensis (Prokaryotes > Bacteria > Bacilli > Bacillus)
Projected from a reference pathway through KEGG orthologs, so not all of it need apply to this organism.

[Interactions and regulation (reference wiring, genes placed by orthology)]
- Orthophosphate is linked to Btoyo_1825 [phoR] (relation type not given).
- Btoyo_1825 [phoR] activates Btoyo_1826 [phoB1] by phosphorylation.
- Btoyo_1826 [phoB1] induces expression of Btoyo_0284 [ALP]/Btoyo_1586 [ALP].
- Potassium cation activates Btoyo_3438 [kdpD].
- Bacitracin/Ramoplanin A2/Vancomycin is linked to Btoyo_4079 [liaS] (relation type not given).
- Btoyo_4079 [liaS] activates Btoyo_4080 [liaR] by phosphorylation.
- Btoyo_4080 [liaR] induces expression of Btoyo_4076 [liaI], Btoyo_4079 [liaS] and Btoyo_4080 [liaR].
- Btoyo_2555 [desK] activates Btoyo_2554 [desR] by phosphorylation.
- Btoyo_2554 [desR] induces expression of Btoyo_0282 [FAD6].
- Oxygen is linked to Btoyo_4116 [resE] (relation type not given).
- Btoyo_4116 [resE] activates Btoyo_4115 [resD] by phosphorylation.
- Btoyo_4115 [resD] induces expression of Btoyo_1192 [COX15].
- Btoyo_2660 [vicK] activates Btoyo_2661 [vicR] by phosphorylation.
- Btoyo_3249 [ciaR] induces expression of Btoyo_3249 [ciaR].
- The complex of Btoyo_3672 [cheA]/Btoyo_4260 [cheA] + Btoyo_2249 [mcp] group (Btoyo_2249 [mcp], Btoyo_2271 [mcp], Btoyo_2272 [mcp], Btoyo_2305 [mcp], Btoyo_3084 [mcp], Btoyo_3102 [mcp], Btoyo_3235 [mcp], Btoyo_3253 [mcp], Btoyo_3358 [mcp], Btoyo_3765 [mcp], Btoyo_4578 [mcp]) activates Btoyo_4259 [cheY] and Btoyo_4286 [cheV] by phosphorylation.
- Btoyo_3671 [cheR]/Btoyo_4264 [cheR] activates Btoyo_2249 [mcp] group by methylation.
- Btoyo_0011 [vanSB] activates Btoyo_0010 [vanRB]/Btoyo_2266 [vanRB] by phosphorylation.
- Btoyo_0010 [vanRB]/Btoyo_2266 [vanRB] induces expression of Btoyo_0516 [vanY] group (Btoyo_0516 [vanY], Btoyo_0736 [vanY], Btoyo_1751 [vanY], Btoyo_2091 [vanY], Btoyo_4624 [vanY]) and Btoyo_0283 [vanW].
- Btoyo_0742 [kinB]/Btoyo_1250 [kinB]/Btoyo_3978 [kinB] activates Btoyo_2538 [spo0F] by phosphorylation.
- Btoyo_2538 [spo0F] activates Btoyo_1681 [spo0B] by phosphorylation.
- Btoyo_1681 [spo0B] activates Btoyo_1414 [spo0A] by phosphorylation.
- Btoyo_4973 [kinA] activates Btoyo_2538 [spo0F] by phosphorylation.
- Btoyo_3974 [kinD] activates Btoyo_2538 [spo0F] and Btoyo_1414 [spo0A] by phosphorylation.
- Magnesium cation/Citrate is linked to Btoyo_3603 [citS] (relation type not given).
- Btoyo_3603 [citS] activates Btoyo_3604 [citT] by phosphorylation.
- (S)-Malate is linked to Btoyo_3254 [yufL] (relation type not given).
- Btoyo_3254 [yufL] activates Btoyo_3255 [malR].
- Btoyo_3255 [malR] induces expression of Btoyo_1840 [ME2]/Btoyo_3257 [ME2]/Btoyo_4372 [ME2] and Btoyo_3256 [maeN].
- Btoyo_2638 [lytS] activates Btoyo_2637 [lytT] by phosphorylation.
- Btoyo_2637 [lytT] induces expression of Btoyo_2636 [lrgA] and Btoyo_2635 [lrgB].
- L-Glutamine is linked to Btoyo_4373 [glnK] (relation type not given).
- Btoyo_4373 [glnK] activates Btoyo_4374 [glnL] by phosphorylation.
- Btoyo_4374 [glnL] induces expression of Btoyo_3159 [glsA].

[Genes]
- Btoyo_1825: Phosphate regulon sensor protein PhoR (SphS) [K07636; EC 2.7.13.3]
- Btoyo_1826: Alkaline phosphatase synthesis transcriptional regulatory protein PhoP [K07658]
- Btoyo_0284: Alkaline phosphatase [K01077; EC 3.1.3.1]
- Btoyo_1586: Alkaline phosphatase [K01077; EC 3.1.3.1]
- Btoyo_1514: Phosphate ABC transporter, periplasmic phosphate-binding protein PstS [K02040]
- Btoyo_3391: Phosphate ABC transporter, periplasmic phosphate-binding protein PstS [K02040]
- Btoyo_4288: Flagellin protein FlaA [K02406]
- Btoyo_4289: Flagellin protein FlaA [K02406]
- Btoyo_1750: Flagellar motor rotation protein MotA [K02556]
- Btoyo_4257: Flagellar motor rotation protein MotA [K02556]
- Btoyo_3438: Osmosensitive K+ channel histidine kinase KdpD [K07646; EC 2.7.13.3]
- Btoyo_3435: Potassium-transporting ATPase A chain [K01546]
- Btoyo_3436: Potassium-transporting ATPase B chain [K01547; EC 7.2.2.6]
- Btoyo_3437: Potassium-transporting ATPase C chain [K01548]
- Btoyo_4116: Sensor histidine kinase ResE [K07651; EC 2.7.13.3]
- Btoyo_4115: DNA-binding response regulator ResD [K07775]
- Btoyo_1192: Heme A synthase, cytochrome oxidase biogenesis protein Cox15-CtaA [K02259; EC 1.17.99.9]
- Btoyo_2660: Two-component sensor kinase SA14-24 [K07652; EC 2.7.13.3]
- Btoyo_2661: Two-component response regulator SA14-24 [K07668]
- Btoyo_2689: Chromosomal replication initiator protein DnaA [K02313]
- Btoyo_4976: Two component system histidine kinase [K10681; EC 2.7.13.3]
- Btoyo_2064: Bacitracin export ATP-binding protein BceA [K11631]
- Btoyo_2069: Bacitracin export ATP-binding protein BceA [K11631]
- Btoyo_2063: Bacitracin export permease protein BceB [K11632]
- Btoyo_2068: Bacitracin export permease protein BceB [K11632]
- Btoyo_4016: D-alanine--poly(phosphoribitol) ligase 1 [K03367; EC 6.1.1.13]
- Btoyo_4015: D-alanyl transfer protein DltB [K03739]
- Btoyo_4014: D-alanine--poly(phosphoribitol) ligase 2 [K14188; EC 6.1.1.13]
- Btoyo_0134: DltD protein [K03740]
- Btoyo_4013: Poly(glycerophosphate chain) D-alanine transfer protein DltD [K03740]
- Btoyo_4104: hypothetical protein [K14205; EC 2.3.2.3]
- Btoyo_2078: Two-component sensor kinase YvcQ [K11633; EC 2.7.13.3]
- Btoyo_2081: ABC transporter ATP-binding protein YvcR [K11635]
- Btoyo_2079: ABC transporter, permease [K11636]
- Btoyo_2080: Bacitracin export permease protein BceB [K11636]
- Btoyo_2082: ABC transporter, permease [K11636]
- Btoyo_4569: ABC transporter permease protein YvcS [K11636]
- Btoyo_3249: Fumarate respiration transcriptional regulator DcuR [K14983]
- Btoyo_0011: HAMP domain protein [K18345; EC 2.7.13.3]
- Btoyo_0010: Two-component response regulator vanRB [K18344]
- Btoyo_2266: Two-component response regulator vanRB [K18344]
- Btoyo_0516: D-alanyl-D-alanine carboxypeptidase [K07260; EC 3.4.17.14]
- Btoyo_0736: D-alanyl-D-alanine carboxypeptidase [K07260; EC 3.4.17.14]
- Btoyo_1751: D-alanyl-D-alanine carboxypeptidase [K07260; EC 3.4.17.14]
- Btoyo_2091: D-alanyl-D-alanine carboxypeptidase [K07260; EC 3.4.17.14]
- Btoyo_4624: D-alanyl-D-alanine carboxypeptidase [K07260; EC 3.4.17.14]
- Btoyo_0283: Vancomycin B-type resistance protein VanW [K18346]
- Btoyo_4973: sporulation kinase [K02491; EC 2.7.13.3]
- Btoyo_0742: Sporulation kinase B-like protein [K07697; EC 2.7.13.3]
- Btoyo_1250: Sporulation kinase B [K07697; EC 2.7.13.3]
- Btoyo_3978: Sporulation kinase B-like protein [K07697; EC 2.7.13.3]
- Btoyo_2155: KapB, lipoprotein required for KinB pathway to sporulation [K06347]
- Btoyo_3974: sensor histidine kinase KinD [K13532; EC 2.7.13.3]
- Btoyo_2538: Sporulation initiation phosphotransferase (Spo0F) [K02490]
- Btoyo_1681: Sporulation initiation phosphotransferase B (Spo0B) [K06375; EC 2.7.-.-]
- Btoyo_1414: Stage 0 sporulation two-component response regulator (Spo0A) [K07699]
- Btoyo_3603: Two-component sensor histidine kinase, malate [K11637; EC 2.7.13.3]
- Btoyo_3604: response regulator [K11638]
- Btoyo_3254: Two-component sensor histidine kinase, malate [K11614; EC 2.7.13.3]
- Btoyo_3255: Two-component response regulator, malate [K11615]
- Btoyo_1840: NADP-dependent malic enzyme [K00027; EC 1.1.1.38]
- Btoyo_3257: NAD-dependent malic enzyme [K00027; EC 1.1.1.38]
- Btoyo_4372: NAD-dependent malic enzyme [K00027; EC 1.1.1.38]
- Btoyo_3256: Malate Na(+) symporter [K11616]
- Btoyo_2638: Autolysis histidine kinase LytS [K07704; EC 2.7.13.3]
- Btoyo_2637: Autolysis response regulater LytR [K07705]
- Btoyo_2636: Antiholin-like protein LrgA [K05338]
- Btoyo_2635: LrgA-associated membrane protein LrgB [K05339]
- Btoyo_4929: oxalate:formate antiporter, putative [K08177]
- Btoyo_4697: Respiratory nitrate reductase alpha chain [K00370; EC 1.7.5.1, 1.7.99.-]
- Btoyo_4698: Respiratory nitrate reductase beta chain [K00371; EC 1.7.5.1, 1.7.99.-]
- Btoyo_4700: Respiratory nitrate reductase gamma chain [K00374; EC 1.7.5.1, 1.7.99.-]
- Btoyo_4699: Respiratory nitrate reductase delta chain [K00373]
- Btoyo_2555: sensor histidine kinase [K07778; EC 2.7.13.3]
- Btoyo_2554: Two-component response regulator [K07693]
- Btoyo_0282: Delta5 acyl-lipid desaturase [K10255; EC 1.14.19.23, 1.14.19.45]
- Btoyo_4079: Sensor histidine kinase LiaS [K11617; EC 2.7.13.3]
- Btoyo_4080: Response regulator LiaR [K11618]
- Btoyo_4076: Protein LiaI [K11619]
- Btoyo_4078: Transporter LiaF [K11622]
- Btoyo_0933: Glutamine synthetase type I [K01915; EC 6.3.1.2]
- Btoyo_4878: Acetyl-CoA:acetoacetyl-CoA transferase, alpha subunit [K01034; EC 2.8.3.8, 2.8.3.9]
- Btoyo_4879: Acetyl-CoA:acetoacetyl-CoA transferase, beta subunit [K01035; EC 2.8.3.8, 2.8.3.9]
- Btoyo_0833: 3-ketoacyl-CoA thiolase / Acetyl-CoA acetyltransferase [K00626; EC 2.3.1.9]
- Btoyo_1267: 3-ketoacyl-CoA thiolase / Acetyl-CoA acetyltransferase [K00626; EC 2.3.1.9]
- Btoyo_2546: 3-ketoacyl-CoA thiolase [K00626; EC 2.3.1.9]
- Btoyo_2343: RNA polymerase sigma-54 factor RpoN [K03092]
- Btoyo_3671: Chemotaxis protein methyltransferase CheR [K00575; EC 2.1.1.80]
- Btoyo_4264: Chemotaxis protein methyltransferase CheR [K00575; EC 2.1.1.80]
- Btoyo_2249: Methyl-accepting chemotaxis protein [K03406]
- Btoyo_2271: methyl-accepting chemotaxis protein [K03406]
- Btoyo_2272: methyl-accepting chemotaxis protein [K03406]
- Btoyo_2305: methyl-accepting chemotaxis protein [K03406]
- Btoyo_3084: methyl-accepting chemotaxis protein [K03406]
- Btoyo_3102: methyl-accepting chemotaxis protein [K03406]
- Btoyo_3235: methyl-accepting chemotaxis protein [K03406]
- Btoyo_3253: methyl-accepting chemotaxis protein [K03406]
- Btoyo_3358: methyl-accepting chemotaxis protein [K03406]
- Btoyo_3765: methyl-accepting chemotaxis protein [K03406]
- Btoyo_4578: methyl-accepting chemotaxis protein [K03406]
- Btoyo_3672: sensor histidine kinase/response regulator [K03407; EC 2.7.13.3]
- Btoyo_4260: Signal transduction histidine kinase CheA [K03407; EC 2.7.13.3]
- Btoyo_4259: Chemotaxis regulator - transmits chemoreceptor signals to flagelllar motor components CheY [K03413]
- Btoyo_4286: Chemotaxis protein CheV [K03415]
- Btoyo_4373: Two-component sensor histidine kinase, controling glutamine utilization [K07717; EC 2.7.13.3]
- Btoyo_4374: Two-component response regulator, controling glutamine utilization [K07719]
- Btoyo_3159: Glutaminase [K01425; EC 3.5.1.2]
- Btoyo_2036: Cytochrome d ubiquinol oxidase subunit I [K00425; EC 7.1.1.7]
- Btoyo_2428: Cytochrome d ubiquinol oxidase subunit I [K00425; EC 7.1.1.7]
- Btoyo_4516: Cytochrome d ubiquinol oxidase subunit I [K00425; EC 7.1.1.7]
- Btoyo_1223: Cytochrome d ubiquinol oxidase subunit II [K00426; EC 7.1.1.7]
- Btoyo_2037: Cytochrome d ubiquinol oxidase subunit II [K00426; EC 7.1.1.7]
- Btoyo_2429: Cytochrome d ubiquinol oxidase subunit II [K00426; EC 7.1.1.7]
- Btoyo_4517: Cytochrome d ubiquinol oxidase subunit II [K00426; EC 7.1.1.7]
- Btoyo_3130: Low molecular weight protein tyrosine phosphatase [K25307; EC 3.1.3.48]
- Btoyo_2405: UDP-N-acetylglucosamine 2-epimerase [K01791; EC 5.1.3.14]
- Btoyo_2469: UDP-glucose dehydrogenase [K02472; EC 1.1.1.336]

Name of this pathway: Two-component system - Bacillus toyonensis
KEGG pathway bty02020
Class: Environmental Information Processing > Signal transduction

Two-component signal transduction systems enable bacteria to sense, respond, and adapt to changes in their environment or in their intracellular state. Each two-component system consists of a sensor protein-histidine kinase (HK) and a response regulator (RR). In the prototypical two-component pathway, the sensor HK phosphorylates its own conserved His residue in response to a signal(s) in the environment. Subsequently, the phosphoryl group of HK is transferred onto a specific Asp residue on the RR. The activated RR can then effect changes in cellular physiology, often by regulating gene expression. Two-component pathways thus often enable cells to sense and respond to stimuli by inducing changes in transcription.
